Organism: Rosellinia necatrix. Proteins placed by automatic annotation (unreviewed entries).

Sub-pathway: L-glutamate from 2-oxoglutarate and L-glutamine (NAD(+) route)
Step 1 of 1: glutamate synthase (NADH) (EC 1.4.1.14). Genes: A0A1S8A540
  2 L-glutamate + NAD(+) = L-glutamine + 2-oxoglutarate + NADH + H(+) [RHEA:13753]

Pathway: L-glutamate biosynthesis via GLT pathway (amino-acid biosynthesis) in Rosellinia necatrix.
